One subsystem of EMBL GEMs Acinetobacter apis ANC 5114, a genome-scale metabolic model of Acinetobacter apis ANC 5114: 126 reactions and 36 genes.
The model file names no subsystems; reactions are grouped by the subsystem or pathway that their identifiers have in BiGG, VMH, KEGG or MetaCyc, so a group may be only a fragment of its pathway.

- Acetoacetyl-ACP + H+ + NADPH <=> (3R)-3-Hydroxyacyl-[acyl-carrier protein] + NADP+ in the cytosol. 3-oxoacyl-[acyl-carrier-protein] reductase (n-C4:0) (EC 1.1.1.100), encoded by WP_088822535.1 or WP_088823156.1.
- (3R)-3-Hydroxyacyl-[acyl-carrier protein] => But-2-enoyl-[acyl-carrier protein] + H2O in the cytosol. 3-hydroxyacyl-[acyl-carrier-protein] dehydratase (n-C4:0) (EC 4.2.1.58), encoded by WP_088822561.1.
- But-2-enoyl-[acyl-carrier protein] + H+ + NADH => Butyryl-ACP (n-C4:0ACP) + NAD+ in the cytosol. Enoyl-[acyl-carrier-protein] reductase (NADH) (n-C4:0) (EC 2.3.1.-), encoded by WP_088823902.1.
- Butyryl-ACP (n-C4:0ACP) + H+ + Malonyl-[acyl-carrier protein] => 3-Oxohexanoyl-[acyl-carrier protein] + Acyl carrier protein + CO2 in the cytosol. 3-oxoacyl-[acyl-carrier-protein] synthase (n-C6:0) (EC 2.3.1.86), encoded by WP_088823961.1 or WP_088823967.1 or WP_088824410.1.
- 3-Oxohexanoyl-[acyl-carrier protein] + H+ + NADPH <=> (R)-3-Hydroxyhexanoyl-[acyl-carrier protein] + NADP+ in the cytosol. 3-oxoacyl-[acyl-carrier-protein] reductase (n-C6:0) (EC 2.3.1.86), encoded by WP_088822535.1 or WP_088823156.1.
- (R)-3-Hydroxyhexanoyl-[acyl-carrier protein] => H2O + Trans-Hex-2-enoyl-[acyl-carrier protein] in the cytosol. 3-hydroxyacyl-[acyl-carrier-protein] dehydratase (n-C6:0) (EC 4.2.1.59), encoded by WP_088822561.1.
- H+ + NADH + Trans-Hex-2-enoyl-[acyl-carrier protein] => Hexanoyl-ACP (n-C6:0ACP) + NAD+ in the cytosol. Enoyl-[acyl-carrier-protein] reductase (NADH) (n-C6:0) (EC 2.3.1.-), encoded by WP_088823902.1.
- H+ + Hexanoyl-ACP (n-C6:0ACP) + Malonyl-[acyl-carrier protein] => 3-Oxooctanoyl-[acyl-carrier protein] + Acyl carrier protein + CO2 in the cytosol. 3-oxoacyl-[acyl-carrier-protein] synthase (n-C8:0) (EC 2.3.1.86), encoded by WP_088823961.1 or WP_088823967.1 or WP_088824410.1.
- 3-Oxooctanoyl-[acyl-carrier protein] + H+ + NADPH <=> (R)-3-Hydroxyoctanoyl-[acyl-carrier protein] + NADP+ in the cytosol. 3-oxoacyl-[acyl-carrier-protein] reductase (n-C8:0) (EC 2.3.1.86), encoded by WP_088822535.1 or WP_088823156.1.
- (R)-3-Hydroxyoctanoyl-[acyl-carrier protein] => H2O + Trans-Oct-2-enoyl-[acyl-carrier protein] in the cytosol. 3-hydroxyacyl-[acyl-carrier-protein] dehydratase (n-C8:0) (EC 4.2.1.59), encoded by WP_088822561.1.
- H+ + NADH + Trans-Oct-2-enoyl-[acyl-carrier protein] => NAD+ + Octanoyl-ACP (n-C8:0ACP) in the cytosol. Enoyl-[acyl-carrier-protein] reductase (NADH) (n-C8:0) (EC 2.3.1.-), encoded by WP_088823902.1.
- H+ + Malonyl-[acyl-carrier protein] + Octanoyl-ACP (n-C8:0ACP) => 3-Oxodecanoyl-[acyl-carrier protein] + Acyl carrier protein + CO2 in the cytosol. 3-oxoacyl-[acyl-carrier-protein] synthase (n-C10:0) (EC 2.3.1.86), encoded by WP_088823961.1 or WP_088823967.1 or WP_088824410.1.
- 3-Oxodecanoyl-[acyl-carrier protein] + H+ + NADPH <=> (R)-3-Hydroxydecanoyl-[acyl-carrier protein] + NADP+ in the cytosol. 3-oxoacyl-[acyl-carrier-protein] reductase (n-C10:0) (EC 2.3.1.86), encoded by WP_088822535.1 or WP_088823156.1.
- (R)-3-Hydroxydecanoyl-[acyl-carrier protein] => H2O + Trans-Dec-2-enoyl-[acyl-carrier protein] in the cytosol. 3-hydroxyacyl-[acyl-carrier-protein] dehydratase (n-C10:0) (EC 4.2.1.59), encoded by WP_088822561.1.
- H+ + NADH + Trans-Dec-2-enoyl-[acyl-carrier protein] => Decanoyl-ACP (n-C10:0ACP) + NAD+ in the cytosol. Enoyl-[acyl-carrier-protein] reductase (NADH) (n-C10:0) (EC 2.3.1.-), encoded by WP_088823902.1.
- Decanoyl-ACP (n-C10:0ACP) + H+ + Malonyl-[acyl-carrier protein] => 3-Oxododecanoyl-[acyl-carrier protein] + Acyl carrier protein + CO2 in the cytosol. 3-oxoacyl-[acyl-carrier-protein] synthase (n-C12:0) (EC 2.3.1.86), encoded by WP_088823961.1 or WP_088823967.1 or WP_088824410.1.
- 3-Oxododecanoyl-[acyl-carrier protein] + H+ + NADPH <=> (R)-3-Hydroxydodecanoyl-[acyl-carrier protein] + NADP+ in the cytosol. 3-oxoacyl-[acyl-carrier-protein] reductase (n-C12:0) (EC 2.3.1.86), encoded by WP_088822535.1 or WP_088823156.1.
- (R)-3-Hydroxydodecanoyl-[acyl-carrier protein] => H2O + Trans-Dodec-2-enoyl-[acyl-carrier protein] in the cytosol. 3-hydroxyacyl-[acyl-carrier-protein] dehydratase (n-C12:0) (EC 4.2.1.59), encoded by WP_088822561.1.
- H+ + NADH + Trans-Dodec-2-enoyl-[acyl-carrier protein] => Dodecanoyl-ACP (n-C12:0ACP) + NAD+ in the cytosol. Enoyl-[acyl-carrier-protein] reductase (NADH) (n-C12:0) (EC 2.3.1.-), encoded by WP_088823902.1.
- Dodecanoyl-ACP (n-C12:0ACP) + H+ + Malonyl-[acyl-carrier protein] => 3-Oxotetradecanoyl-[acyl-carrier protein] + Acyl carrier protein + CO2 in the cytosol. 3-oxoacyl-[acyl-carrier-protein] synthase (n-C14:0) (EC 2.3.1.86), encoded by WP_088823961.1 or WP_088823967.1 or WP_088824410.1.
- 3-Oxotetradecanoyl-[acyl-carrier protein] + H+ + NADPH <=> (R)-3-Hydroxytetradecanoyl-[acyl-carrier protein] + NADP+ in the cytosol. 3-oxoacyl-[acyl-carrier-protein] reductase (n-C14:0) (EC 2.3.1.86), encoded by WP_088822535.1 or WP_088823156.1.
- (R)-3-Hydroxytetradecanoyl-[acyl-carrier protein] => H2O + Trans-Tetradec-2-enoyl-[acyl-carrier protein] in the cytosol. 3-hydroxyacyl-[acyl-carrier-protein] dehydratase (n-C14:0) (EC 4.2.1.59), encoded by WP_088822561.1.
- H+ + NADH + Trans-Tetradec-2-enoyl-[acyl-carrier protein] => Myristoyl-ACP (n-C14:0ACP) + NAD+ in the cytosol. Enoyl-[acyl-carrier-protein] reductase (NADH) (n-C14:0) (EC 2.3.1.-), encoded by WP_088823902.1.
- H+ + Malonyl-[acyl-carrier protein] + Myristoyl-ACP (n-C14:0ACP) => 3-Oxohexadecanoyl-[acyl-carrier protein] + Acyl carrier protein + CO2 in the cytosol. 3-oxoacyl-[acyl-carrier-protein] synthase (n-C16:0) (EC 2.3.1.86), encoded by WP_088823961.1 or WP_088823967.1 or WP_088824410.1.
- 3-Oxohexadecanoyl-[acyl-carrier protein] + H+ + NADPH <=> R-3-hydroxypalmitoyl-[acyl-carrier protein] + NADP+ in the cytosol. 3-oxoacyl-[acyl-carrier-protein] reductase (n-C16:0) (EC 2.3.1.86), encoded by WP_088822535.1 or WP_088823156.1.
- R-3-hydroxypalmitoyl-[acyl-carrier protein] => H2O + Trans-Hexadec-2-enoyl-[acyl-carrier protein] in the cytosol. 3-hydroxyacyl-[acyl-carrier-protein] dehydratase (n-C16:0) (EC 4.2.1.59), encoded by WP_088822561.1.
- H+ + NADH + Trans-Hexadec-2-enoyl-[acyl-carrier protein] => NAD+ + Palmitoyl-ACP (n-C16:0ACP) in the cytosol. Enoyl-[acyl-carrier-protein] reductase (NADH) (n-C16:0) (EC 1.3.1.9), encoded by WP_088823902.1.
- H+ + Malonyl-[acyl-carrier protein] + Palmitoyl-ACP (n-C16:0ACP) => 3-Oxooctadecanoyl-[acyl-carrier protein] + Acyl carrier protein + CO2 in the cytosol. 3-oxoacyl-[acyl-carrier-protein] synthase (n-C18:0) (EC 2.3.1.41), encoded by WP_088823961.1 or WP_088823967.1 or WP_088824410.1.
- 3-Oxooctadecanoyl-[acyl-carrier protein] + H+ + NADPH <=> (R)-3-Hydroxyoctadecanoyl-[acyl-carrier protein] + NADP+ in the cytosol. 3-oxoacyl-[acyl-carrier-protein] reductase (n-C18:0) (EC 1.1.1.100), encoded by WP_088822535.1 or WP_088823156.1.
- (R)-3-Hydroxyoctadecanoyl-[acyl-carrier protein] => H2O + Trans-octadec-2-enoyl-[acyl-carrier protein] in the cytosol. 3-hydroxyacyl-[acyl-carrier-protein] dehydratase (n-C18:0) (EC 4.2.1.61), encoded by WP_088822561.1.
- H+ + NADH + Trans-octadec-2-enoyl-[acyl-carrier protein] => NAD+ + Octadecanoyl-ACP (n-C18:0ACP) in the cytosol. Enoyl-[acyl-carrier-protein] reductase (NADH) (n-C18:0) (EC 1.3.1.9), encoded by WP_088823902.1.
- H+ + NADPH + Trans-octadec-2-enoyl-[acyl-carrier protein] => NADP+ + Octadecanoyl-ACP (n-C18:0ACP) in the cytosol. Enoyl-[acyl-carrier-protein] reductase (NADPH) (n-C18:0) (EC 1.3.1.10), encoded by WP_088823902.1.
- Acyl carrier protein + ATP + Tetradecanoate (n-C14:0) => AMP + Myristoyl-ACP (n-C14:0ACP) + Diphosphate in the cytosol. Acyl-[acyl-carrier-protein] synthetase (n-C14:0) (EC 6.2.1.20), encoded by WP_088822817.1.
- Acyl carrier protein + ATP + Tetradecenoate (n-C14:1) => AMP + Diphosphate + Cis-tetradec-7-enoyl-[acyl-carrier protein] (n-C14:1) in the cytosol. Acyl-[acyl-carrier-protein] synthetase  (n-C14:1) (EC 6.2.1.20), encoded by WP_088822817.1.
- H+ + Malonyl-[acyl-carrier protein] + Cis-tetradec-7-enoyl-[acyl-carrier protein] (n-C14:1) => 3-oxo-cis-palm-9-eoyl-[acyl-carrier protein] + Acyl carrier protein + CO2 in the cytosol. 3-oxoacyl-[acyl-carrier-protein] synthase (n-C16:1) (EC 2.3.1.41), encoded by WP_088823961.1 or WP_088823967.1 or WP_088824410.1.
- 3-oxo-cis-palm-9-eoyl-[acyl-carrier protein] + H+ + NADPH => (R)-3-hydroxy-cis-palm-9-eoyl-[acyl-carrier protein] + NADP+ in the cytosol. 3-oxoacyl-[acyl-carrier-protein] reductase (n-C16:1) (EC 1.1.1.100), encoded by WP_088822535.1 or WP_088823156.1.
- (R)-3-hydroxy-cis-palm-9-eoyl-[acyl-carrier protein] => H2O + Trans-3-cis-9-palmitoleoyl-[acyl-carrier protein] in the cytosol. 3-hydroxyacyl-[acyl-carrier-protein] dehydratase (n-C16:1) (EC 4.2.1.61), encoded by WP_088822561.1.
- H+ + NADH + Trans-3-cis-9-palmitoleoyl-[acyl-carrier protein] => Cis-hexadec-9-enoyl-[acyl-carrier protein] (n-C16:1) + NAD+ in the cytosol. Enoyl-[acyl-carrier-protein] reductase (NADH) (n-C16:1) (EC 1.3.1.9), encoded by WP_088823902.1.
- H+ + Cis-hexadec-9-enoyl-[acyl-carrier protein] (n-C16:1) + Malonyl-[acyl-carrier protein] => 3-oxo-cis-vacc-11-enoyl-[acyl-carrier protein] + Acyl carrier protein + CO2 in the cytosol. 3-oxoacyl-[acyl-carrier-protein] synthase (n-C18:1) (EC 2.3.1.179), encoded by WP_088823961.1 or WP_088823967.1 or WP_088824410.1.
- 3-oxo-cis-vacc-11-enoyl-[acyl-carrier protein] + H+ + NADPH => (R)-3-hydroxy-cis-vacc-11-enoyl-[acyl-carrier protein] + NADP+ in the cytosol. 3-oxoacyl-[acyl-carrier-protein] reductase (n-C18:1) (EC 1.1.1.100), encoded by WP_088822535.1 or WP_088823156.1.
- (R)-3-hydroxy-cis-vacc-11-enoyl-[acyl-carrier protein] => H2O + Trans-3-cis-11-vacceoyl-[acyl-carrier protein] in the cytosol. 3-hydroxyacyl-[acyl-carrier-protein] dehydratase (n-C18:1) (EC 4.2.1.61), encoded by WP_088822561.1.
- H+ + NADH + Trans-3-cis-11-vacceoyl-[acyl-carrier protein] => NAD+ + Cis-octadec-11-enoyl-[acyl-carrier protein] (n-C18:1) in the cytosol. Enoyl-[acyl-carrier-protein] reductase (NADH) (n-C18:1) (EC 1.3.1.9), encoded by WP_088823902.1.
- H+ + NADPH + Trans-3-cis-11-vacceoyl-[acyl-carrier protein] => NADP+ + Cis-octadec-11-enoyl-[acyl-carrier protein] (n-C18:1) in the cytosol. Enoyl-[acyl-carrier-protein] reductase (NADPH) (n-C18:1) (EC 1.3.1.10), encoded by WP_088823902.1.
- Acyl carrier protein + ATP + Hexadecanoate (n-C16:0) => AMP + Palmitoyl-ACP (n-C16:0ACP) + Diphosphate in the cytosol. Acyl-[acyl-carrier-protein] synthetase  (n-C16:0) (EC 6.2.1.20), encoded by WP_088822817.1.
- Acyl carrier protein + ATP + Hexadecenoate (n-C16:1) => AMP + Cis-hexadec-9-enoyl-[acyl-carrier protein] (n-C16:1) + Diphosphate in the cytosol. Acyl-[acyl-carrier-protein] synthetase  (n-C16:1), encoded by WP_088822817.1.
- Acyl carrier protein + ATP + Octadecenoate (n-C18:1) => AMP + Cis-octadec-11-enoyl-[acyl-carrier protein] (n-C18:1) + Diphosphate in the cytosol. Acyl-[acyl-carrier-protein] synthetase  (n-C18:1), encoded by WP_088822817.1.
- Acyl carrier protein + ATP + Octadecanoate (n-C18:0) => AMP + Octadecanoyl-ACP (n-C18:0ACP) + Diphosphate in the cytosol. Acyl-[acyl-carrier-protein] synthetase  (n-C18:0) (EC 6.2.1.20), encoded by WP_088822817.1.
- Acyl carrier protein + ATP + Dodecanoate (n-C12:0) => AMP + Dodecanoyl-ACP (n-C12:0ACP) + Diphosphate in the cytosol. Acyl-[acyl-carrier-protein] synthetase  (n-C12:0) (EC 6.2.1.), encoded by WP_088822817.1.
- Acyl carrier protein + ATP + Decanoate (n-C10:0) => AMP + Decanoyl-ACP (n-C10:0ACP) + Diphosphate in the cytosol. Acyl-[acyl-carrier-protein] synthetase  (n-C10:0) (EC 6.2.1.20), encoded by WP_088822817.1.
- Acyl carrier protein + ATP + Octanoate (n-C8:0) => AMP + Octanoyl-ACP (n-C8:0ACP) + Diphosphate in the cytosol. Acyl-[acyl-carrier-protein] synthetase  (n-C8:0) (EC 6.2.1.), encoded by WP_088822817.1.
- H+ + NADPH + Trans-3-cis-9-palmitoleoyl-[acyl-carrier protein] => Cis-hexadec-9-enoyl-[acyl-carrier protein] (n-C16:1) + NADP+ in the cytosol. Enoyl-[acyl-carrier-protein] reductase (NADPH) (n-C16:1) (EC 1.3.1.10), encoded by WP_088823902.1.
- H+ + NADPH + Trans-Hexadec-2-enoyl-[acyl-carrier protein] => NADP+ + Palmitoyl-ACP (n-C16:0ACP) in the cytosol. Enoyl-[acyl-carrier-protein] reductase (NADPH) (n-C16:0) (EC 1.3.1.10), encoded by WP_088823902.1.
- H+ + NADPH + Trans-Tetradec-2-enoyl-[acyl-carrier protein] => Myristoyl-ACP (n-C14:0ACP) + NADP+ in the cytosol. Enoyl-[acyl-carrier-protein] reductase (NADPH) (n-C14:0) (EC 2.3.1.86), encoded by WP_088823902.1.
- H+ + NADPH + Trans-Dodec-2-enoyl-[acyl-carrier protein] => Dodecanoyl-ACP (n-C12:0ACP) + NADP+ in the cytosol. Enoyl-[acyl-carrier-protein] reductase (NADPH) (n-C12:0) (EC 2.3.1.86), encoded by WP_088823902.1.
- H+ + NADPH + Trans-Dec-2-enoyl-[acyl-carrier protein] => Decanoyl-ACP (n-C10:0ACP) + NADP+ in the cytosol. Enoyl-[acyl-carrier-protein] reductase (NADPH) (n-C10:0) (EC 2.3.1.86), encoded by WP_088823902.1.
- Trans-Dec-2-enoyl-[acyl-carrier protein] <=> Cis-dec-3-enoyl-[acyl-carrier protein] (n-C10:1) in the cytosol. Trans-2-decenoyl-ACP isomerase, no gene assigned.
- Cis-dec-3-enoyl-[acyl-carrier protein] (n-C10:1) + H+ + Malonyl-[acyl-carrier protein] => 3-oxo-cis-dodec-5-enoyl-[acyl-carrier protein] + Acyl carrier protein + CO2 in the cytosol. 3-oxoacyl-[acyl-carrier-protein] synthase (n-C12:1) (EC 2.3.1.41), encoded by WP_088823961.1 or WP_088823967.1 or WP_088824410.1.
- 3-oxo-cis-dodec-5-enoyl-[acyl-carrier protein] + H+ + NADPH => (R)-3-hydroxy-cis-dodec-5-enoyl-[acyl-carrier protein] + NADP+ in the cytosol. 3-oxoacyl-[acyl-carrier-protein] reductase (n-C12:1) (EC 1.1.1.100), encoded by WP_088822535.1 or WP_088823156.1.
- (R)-3-hydroxy-cis-dodec-5-enoyl-[acyl-carrier protein] => H2O + Trans-3-cis-5-dodecenoyl-[acyl-carrier protein] in the cytosol. 3-hydroxyacyl-[acyl-carrier-protein] dehydratase (n-C12:1) (EC 4.2.1.61), encoded by WP_088822561.1.
- H+ + NADH + Trans-3-cis-5-dodecenoyl-[acyl-carrier protein] => Cis-dodec-5-enoyl-[acyl-carrier protein] (n-C12:1) + NAD+ in the cytosol. Enoyl-[acyl-carrier-protein] reductase (NADH) (n-C12:1) (EC 1.3.1.9), encoded by WP_088823902.1.
- Cis-dodec-5-enoyl-[acyl-carrier protein] (n-C12:1) + H+ + Malonyl-[acyl-carrier protein] => 3-oxo-cis-myristol-7-eoyl-[acyl-carrier protein] + Acyl carrier protein + CO2 in the cytosol. 3-oxoacyl-[acyl-carrier-protein] synthase (n-C14:1) (EC 2.3.1.41), encoded by WP_088823961.1 or WP_088823967.1 or WP_088824410.1.
- 3-oxo-cis-myristol-7-eoyl-[acyl-carrier protein] + H+ + NADPH => (R)-3-hydroxy-cis-myristol-7-eoyl-[acyl-carrier protein] + NADP+ in the cytosol. 3-oxoacyl-[acyl-carrier-protein] reductase (n-C14:1) (EC 1.1.1.100), encoded by WP_088822535.1 or WP_088823156.1.
- (R)-3-hydroxy-cis-myristol-7-eoyl-[acyl-carrier protein] => H2O + Trans-3-cis-7-myristoleoyl-[acyl-carrier protein] in the cytosol. 3-hydroxyacyl-[acyl-carrier-protein] dehydratase (n-C14:1) (EC 4.2.1.61), encoded by WP_088822561.1.
- H+ + NADH + Trans-3-cis-7-myristoleoyl-[acyl-carrier protein] => NAD+ + Cis-tetradec-7-enoyl-[acyl-carrier protein] (n-C14:1) in the cytosol. Enoyl-[acyl-carrier-protein] reductase (NADH) (n-C14:1) (EC 1.3.1.9), encoded by WP_088823902.1.
- H+ + NADPH + Trans-3-cis-7-myristoleoyl-[acyl-carrier protein] => NADP+ + Cis-tetradec-7-enoyl-[acyl-carrier protein] (n-C14:1) in the cytosol. Enoyl-[acyl-carrier-protein] reductase (NADPH) (n-C14:1) (EC 1.3.1.10), encoded by WP_088823902.1.
- H+ + NADPH + Trans-3-cis-5-dodecenoyl-[acyl-carrier protein] => Cis-dodec-5-enoyl-[acyl-carrier protein] (n-C12:1) + NADP+ in the cytosol. Enoyl-[acyl-carrier-protein] reductase (NADPH) (n-C12:1) (EC 1.3.1.10), encoded by WP_088823902.1.
- H+ + NADPH + Trans-Oct-2-enoyl-[acyl-carrier protein] => NADP+ + Octanoyl-ACP (n-C8:0ACP) in the cytosol. Enoyl-[acyl-carrier-protein] reductase (NADPH) (n-C8:0) (EC 2.3.1.86), encoded by WP_088823902.1.
- H+ + NADPH + Trans-Hex-2-enoyl-[acyl-carrier protein] => Hexanoyl-ACP (n-C6:0ACP) + NADP+ in the cytosol. Enoyl-[acyl-carrier-protein] reductase (NADPH) (n-C6:0) (EC 2.3.1.86), encoded by WP_088823902.1.
- But-2-enoyl-[acyl-carrier protein] + H+ + NADPH => Butyryl-ACP (n-C4:0ACP) + NADP+ in the cytosol. Enoyl-[acyl-carrier-protein] reductase (NADPH) (n-C4:0) (EC 2.3.1.86), encoded by WP_088823902.1.
- 2 D-Alanine + ATP <=> ADP + D-Alanyl-D-alanine + H+ + Phosphate in the cytosol. D-alanine-D-alanine ligase (reversible) (EC 6.3.2.4), encoded by WP_088823614.1.
- D-Alanyl-D-alanine + ATP + UDP-N-acetylmuramoyl-L-alanyl-D-gamma-glutamyl-meso-2,6-diaminopimelate => ADP + H+ + Phosphate + UDP-N-acetylmuramoyl-L-alanyl-D-glutamyl-meso-2,6-diaminopimeloyl-D-alanyl-D-alanine in the cytosol. UDP-N-acetylmuramoyl-L-alanyl-D-glutamyl-meso-2,6-diaminopimeloyl-D-alanyl-D-alanine synthetase (EC 6.3.2.10), encoded by WP_088823802.1.
- Undecaprenyl phosphate + UDP-N-acetylmuramoyl-L-alanyl-D-glutamyl-meso-2,6-diaminopimeloyl-D-alanyl-D-alanine => Undecaprenyl-diphospho-N-acetylmuramoyl-L-alanyl-D-glutamyl-meso-2,6-diaminopimeloyl-D-alanyl-D-alanine + UMP in the cytosol. Phospho-N-acetylmuramoyl-pentapeptide-transferase (meso-2,6-diaminopimelate) (EC 2.7.8.13), encoded by WP_088823803.1.
- UDP-N-acetyl-D-glucosamine + Undecaprenyl-diphospho-N-acetylmuramoyl-L-alanyl-D-glutamyl-meso-2,6-diaminopimeloyl-D-alanyl-D-alanine => H+ + Undecaprenyl-diphospho-N-acetylmuramoyl-(N-acetylglucosamine)-L-ala-D-glu-meso-2,6-diaminopimeloyl-D-ala-D-ala + UDP in the cytosol. UDP-N-acetylglucosamine-N-acetylmuramyl-(pentapeptide)pyrophosphoryl-undecaprenol N-acetylglucosamine transferase (EC 2.4.1.227), encoded by WP_088823723.1.
- ATP [cytosol] + CoA [cytosol] + Decanoate (n-C10:0) [periplasm] + H+ [periplasm] => AMP [cytosol] + Decanoyl-CoA (n-C10:0CoA) [cytosol] + H+ [cytosol] + Diphosphate [cytosol]. Fatty-acid-CoA ligase (decanoate transport via vectoral Co-A coupling), encoded by WP_088824170.1.
- Decanoyl-CoA (n-C10:0CoA) + H2O => CoA + Decanoate (n-C10:0) + H+ in the cytosol. Fatty-acid-CoA thioesterase (decanoate) (EC 3.1.2.2), encoded by WP_088823411.1.
- ATP [cytosol] + CoA [cytosol] + Dodecanoate (n-C12:0) [periplasm] + H+ [periplasm] => AMP [cytosol] + Dodecanoyl-CoA (n-C12:0CoA) [cytosol] + H+ [cytosol] + Diphosphate [cytosol]. Fatty-acid-CoA ligase (dodecanoate transport via vectoral Co-A coupling), encoded by WP_088824170.1.
- Dodecanoyl-CoA (n-C12:0CoA) + H2O => CoA + Dodecanoate (n-C12:0) + H+ in the cytosol. Fatty-acid-CoA thioesterase (dodecanoate) (EC 3.1.2.2), encoded by WP_088823411.1.
- ATP [cytosol] + CoA [cytosol] + H+ [periplasm] + Tetradecanoate (n-C14:0) [periplasm] => AMP [cytosol] + H+ [cytosol] + Diphosphate [cytosol] + Tetradecanoyl-CoA (n-C14:0CoA) [cytosol]. Fatty-acid-CoA ligase (tetradecanoate transport via vectoral Co-A coupling), encoded by WP_088824170.1.
- H2O + Tetradecanoyl-CoA (n-C14:0CoA) => CoA + H+ + Tetradecanoate (n-C14:0) in the cytosol. Fatty-acid-CoA thioesterase (tetradecanoate) (EC 3.1.2.2), encoded by WP_088823129.1 or WP_088823411.1.
- ATP [cytosol] + CoA [cytosol] + H+ [periplasm] + Tetradecenoate (n-C14:1) [periplasm] => AMP [cytosol] + H+ [cytosol] + Diphosphate [cytosol] + Tetradecenoyl-CoA (n-C14:1CoA) [cytosol]. Fatty-acid-CoA ligase (tetradecenoate transport via vectoral Co-A coupling), encoded by WP_088824170.1.
- H2O + Tetradecenoyl-CoA (n-C14:1CoA) => CoA + H+ + Tetradecenoate (n-C14:1) in the cytosol. Fatty-acid-CoA thioesterase (tetradecenoate), encoded by WP_088823411.1.
- ATP [cytosol] + CoA [cytosol] + H+ [periplasm] + Hexadecanoate (n-C16:0) [periplasm] => AMP [cytosol] + H+ [cytosol] + Palmitoyl-CoA (n-C16:0CoA) [cytosol] + Diphosphate [cytosol]. Fatty-acid-CoA ligase (hexadecanoate transport via vectoral Co-A coupling), encoded by WP_088824170.1.
- H2O + Palmitoyl-CoA (n-C16:0CoA) => CoA + H+ + Hexadecanoate (n-C16:0) in the cytosol. Fatty-acid-CoA thioesterase (hexadecanoate) (EC 3.1.2.22), encoded by WP_088823129.1 or WP_088823411.1.
- ATP [cytosol] + CoA [cytosol] + H+ [periplasm] + Hexadecenoate (n-C16:1) [periplasm] => AMP [cytosol] + H+ [cytosol] + Hexadecenoyl-CoA (n-C16:1CoA) [cytosol] + Diphosphate [cytosol]. Fatty-acid-CoA ligase (hexadecenoate transport via vectoral Co-A coupling), encoded by WP_088824170.1.
- H2O + Hexadecenoyl-CoA (n-C16:1CoA) => CoA + H+ + Hexadecenoate (n-C16:1) in the cytosol. Fatty-acid-CoA thioesterase (hexadecenoate), encoded by WP_088823129.1 or WP_088823411.1.
- ATP [cytosol] + CoA [cytosol] + H+ [periplasm] + Octadecanoate (n-C18:0) [periplasm] => AMP [cytosol] + H+ [cytosol] + Diphosphate [cytosol] + Stearoyl-CoA (n-C18:0CoA) [cytosol]. Fatty-acid-CoA ligase (octadecanoate transport via vectoral Co-A coupling), encoded by WP_088824170.1.
- H2O + Stearoyl-CoA (n-C18:0CoA) => CoA + H+ + Octadecanoate (n-C18:0) in the cytosol. Fatty-acid-CoA thioesterase (octadecanoate) (EC 3.1.2.2), encoded by WP_088823411.1.
- ATP [cytosol] + CoA [cytosol] + H+ [periplasm] + Octadecenoate (n-C18:1) [periplasm] => AMP [cytosol] + H+ [cytosol] + Octadecenoyl-CoA (n-C18:1CoA) [cytosol] + Diphosphate [cytosol]. Fatty-acid-CoA ligase (octadecenoate transport via vectoral Co-A coupling), encoded by WP_088824170.1.
- H2O + Octadecenoyl-CoA (n-C18:1CoA) => CoA + H+ + Octadecenoate (n-C18:1) in the cytosol. Fatty-acid-CoA thioesterase (octadecenoate), encoded by WP_088823411.1.
- ATP [cytosol] + CoA [cytosol] + H+ [periplasm] + Hexanoate (n-C6:0) [periplasm] => AMP [cytosol] + H+ [cytosol] + Hexanoyl-CoA (n-C6:0CoA) [cytosol] + Diphosphate [cytosol]. Fatty-acid-CoA ligase (hexanoate transport via vectoral Co-A coupling), encoded by WP_088824170.1.
- H2O + Hexanoyl-CoA (n-C6:0CoA) => CoA + H+ + Hexanoate (n-C6:0) in the cytosol. Fatty-acid-CoA thioesterase (hexanoate), encoded by WP_088823411.1.
- ATP [cytosol] + CoA [cytosol] + H+ [periplasm] + Octanoate (n-C8:0) [periplasm] => AMP [cytosol] + H+ [cytosol] + Octanoyl-CoA (n-C8:0CoA) [cytosol] + Diphosphate [cytosol]. Fatty-acid-CoA ligase (octanoate transport via vectoral Co-A coupling), encoded by WP_088824170.1.
- H2O + Octanoyl-CoA (n-C8:0CoA) => CoA + H+ + Octanoate (n-C8:0) in the cytosol. Fatty-acid-CoA thioesterase (octanoate), encoded by WP_088823411.1.
- Acetyl-CoA + D-Glucosamine 1-phosphate => N-Acetyl-D-glucosamine 1-phosphate + CoA + H+ in the cytosol. Glucosamine-1-phosphate N-acetyltransferase (EC 2.3.1.157), encoded by WP_088823655.1.
- N-Acetyl-D-glucosamine 1-phosphate + H+ + UTP => Diphosphate + UDP-N-acetyl-D-glucosamine in the cytosol. UDP-N-acetylglucosamine diphosphorylase (EC 2.7.7.23), encoded by WP_088823655.1.
- Phosphoenolpyruvate + UDP-N-acetyl-D-glucosamine => Phosphate + UDP-N-acetyl-3-O-(1-carboxyvinyl)-D-glucosamine in the cytosol. UDP-N-acetylglucosamine 1-carboxyvinyltransferase (EC 2.5.1.7), encoded by WP_088824379.1.
- H+ + NADPH + UDP-N-acetyl-3-O-(1-carboxyvinyl)-D-glucosamine => NADP+ + UDP-N-acetylmuramate in the cytosol. UDP-N-acetylenolpyruvoylglucosamine reductase (EC 1.3.1.98), encoded by WP_088822514.1.
- L-Alanine + ATP + UDP-N-acetylmuramate => ADP + H+ + Phosphate + UDP-N-acetylmuramoyl-L-alanine in the cytosol. UDP-N-acetylmuramoyl-L-alanine synthetase (EC 6.3.2.8), encoded by WP_088823615.1.
- ATP + D-Glutamate + UDP-N-acetylmuramoyl-L-alanine => ADP + H+ + Phosphate + UDP-N-acetylmuramoyl-L-alanyl-D-glutamate in the cytosol. UDP-N-acetylmuramoyl-L-alanyl-D-glutamate synthetase (EC 6.3.2.9), encoded by WP_088824219.1.
- Meso-2,6-Diaminoheptanedioate + ATP + UDP-N-acetylmuramoyl-L-alanyl-D-glutamate => ADP + H+ + Phosphate + UDP-N-acetylmuramoyl-L-alanyl-D-gamma-glutamyl-meso-2,6-diaminopimelate in the cytosol. UDP-N-acetylmuramoyl-L-alanyl-D-glutamyl-meso-2,6-diaminopimelate synthetase (EC 6.3.2.13), encoded by WP_088823801.1.
- CTP + D-Glucose 1-phosphate + H+ <=> Diphosphate + CDP-glucose in the cytosol. Alpha-D-glucose cytidylyltransferase (EC 2.7.7.33), no gene assigned.
- CDP-glucose => H2O + CDP-4-dehydro-6-deoxy-D-glucose in the cytosol. CDP glucose 4 6 dehydratase (EC 4.2.1.45), no gene assigned.
- H+ + NADH + CDP-4-dehydro-6-deoxy-D-glucose => H2O + NAD+ + CDP-4-dehydro-3-6-dideoxy-D-glucose in the cytosol. CDP 4 dehydro 6 deoxyglucose reductase, no gene assigned.
- H+ + NADH + CDP-4-dehydro-3-6-dideoxy-D-glucose => NAD+ + CDP-abequose in the cytosol. CDP abequose synthase, no gene assigned.
- CDP-abequose + Undecaprenyl diphosphate galactose-rhamnose-mannose => CDP + H+ + Undecaprenyl diphosphate galactose-rhamnose-mannose-abequose in the cytosol. Abequosyl transferase, no gene assigned.
- Acetyl-CoA + Undecaprenyl diphosphate galactose-rhamnose-mannose-abequose => CoA + Undecaprenyl diphosphate galactose-rhamnose-mannose-abequose-acetyl in the cytosol. O-antigen Acetyl-Transferase, no gene assigned.
- DTTP + D-Glucose 1-phosphate + H+ => DTDPglucose + Diphosphate in the cytosol. Glucose-1-phosphate thymidylyltransferase (EC 2.7.7.24), encoded by WP_088824114.1.
- DTDPglucose => DTDP-4-dehydro-6-deoxy-D-glucose + H2O in the cytosol. DTDPglucose 4,6-dehydratase (EC 4.2.1.46), encoded by WP_088824111.1.
- DTDP-4-dehydro-6-deoxy-D-glucose => DTDP-4-dehydro-6-deoxy-L-mannose in the cytosol. DTDP-4-dehydrorhamnose 3,5-epimerase (EC 5.1.3.13), encoded by WP_088824116.1.
- DTDP-4-dehydro-6-deoxy-L-mannose + H+ + NADPH => DTDP-L-rhamnose + NADP+ in the cytosol. DTDP-4-dehydrorhamnose reductase (EC 1.1.1.133), encoded by WP_088824113.1.
- DTDP-L-rhamnose + Undecaprenyl diphosphate galactose => DTDP + H+ + Undecaprenyl diphosphate galactose-rhamnose in the cytosol. Rhamnosyl transferase, no gene assigned.
- GDP-D-mannose + Undecaprenyl diphosphate galactose-rhamnose => GDP + H+ + Undecaprenyl diphosphate galactose-rhamnose-mannose in the cytosol. Mannosyl transferase, no gene assigned.
- D-Glucose 1-phosphate + H+ + UTP => Diphosphate + UDPglucose in the cytosol. UTP-glucose-1-phosphate uridylyltransferase (irreversible) (EC 2.7.7.9), encoded by WP_088824277.1.
- H2O + 2 NAD+ + UDPglucose => 3 H+ + 2 NADH + UDP-D-glucuronate in the cytosol. UDPglucose 6-dehydrogenase (EC 1.1.1.22), encoded by WP_088824276.1.
- D-Fructose 6-phosphate + L-Glutamine => D-Glucosamine 6-phosphate + L-Glutamate in the cytosol. Glutamine-fructose-6-phosphate transaminase (EC 2.6.1.16), encoded by WP_088823656.1.
- D-Glucosamine 1-phosphate <=> D-Glucosamine 6-phosphate in the cytosol. Phosphoglucosamine mutase (EC 5.4.2.10), encoded by WP_088822128.1 or WP_088823603.1.
- D-Glutamate <=> L-Glutamate in the cytosol. Glutamate racemase (EC 5.1.1.3), encoded by WP_088823877.1.
- GDP + H+ + D-Mannose 1-phosphate => GDP-D-mannose + Phosphate in the cytosol. Mannose-1-phosphate guanylyltransferase (GDP) (EC 2.7.7.22), encoded by WP_088822617.1 or WP_088824130.1.
- H2O + 1D-myo-Inositol 1-phosphate => Myo-Inositol + Phosphate in the cytosol. Myo-inositol 1-phosphatase (EC 3.1.3.25), encoded by WP_088824320.1.
- 2 Undecaprenyl-diphospho-N-acetylmuramoyl-(N-acetylglucosamine)-L-ala-D-glu-meso-2,6-diaminopimeloyl-D-ala-D-ala => 2 H+ + Two linked disacharide pentapeptide murein units (uncrosslinked, middle of chain) + 2 Undecaprenyl diphosphate in the extracellular space. Murein polymerizing transglycosylase, encoded by WP_088822971.1.
- Two linked disacharide pentapeptide murein units (uncrosslinked, middle of chain) => D-Alanine + Two disacharide linked murein units, pentapeptide crosslinked tetrapeptide (A2pm->D-ala) (middle of chain) in the extracellular space. Murein crosslinking transpeptidase 1A:(A2pm->D-ala) (periplasm), encoded by WP_088822971.1.
- Two linked disacharide pentapeptide murein units (uncrosslinked, middle of chain) => D-Alanyl-D-alanine + Two disacharide linked murein units, pentapeptide corsslinked tripeptide (A2pm->A2pm) (middle of chain) in the extracellular space. Murein crosslinking transpeptidase 1B:(A2pm->A2pm) (periplasm), encoded by WP_088822971.1.
- Two linked disacharide pentapeptide murein units (uncrosslinked, middle of chain) + Undecaprenyl-diphospho-N-acetylmuramoyl-(N-acetylglucosamine)-L-ala-D-glu-meso-2,6-diaminopimeloyl-D-ala-D-ala => H+ + Three linked disacharide pentapeptide murein units (uncrosslinked, middle of chain) + Undecaprenyl diphosphate in the extracellular space. Murein polymerizing transglycosylase 2 (three linked units), encoded by WP_088822971.1.
- Three linked disacharide pentapeptide murein units (uncrosslinked, middle of chain) => 2 D-Alanine + Three disacharide linked murein units (pentapeptide crosslinked tetrapeptide (A2pm->D-ala) tetrapeptide corsslinked tetrapeptide (A2pm->D-ala)) (middle of chain) in the extracellular space. Murein crosslinking transpeptidase 1A:(A2pm->D-ala) (periplasm), encoded by WP_088822971.1.
- H2O + Undecaprenyl diphosphate => H+ + Phosphate + Undecaprenyl phosphate in the cytosol. Undecaprenyl-diphosphatase, encoded by WP_088824387.1.
- 2 H+ + Undecaprenyl phosphate + UDPgalactose => UMP + Undecaprenyl diphosphate galactose in the cytosol. Undecaprenol-phosphate galactosephosphotransferase, no gene assigned.

Genes: WP_088822561.1, WP_088822535.1, WP_088823156.1, WP_088823961.1, WP_088823967.1, WP_088824410.1, WP_088822817.1, WP_088823614.1, WP_088823902.1, WP_088823411.1, WP_088823129.1, WP_088824170.1, WP_088823655.1, WP_088824114.1, WP_088824277.1, WP_088823656.1, WP_088823877.1, WP_088822617.1, WP_088824130.1, WP_088822971.1, WP_088824320.1, WP_088823803.1, WP_088822128.1, WP_088823603.1, WP_088824116.1, WP_088824113.1, WP_088824111.1, WP_088823801.1, WP_088824379.1, WP_088823723.1, WP_088824219.1, WP_088823615.1, WP_088822514.1, WP_088824387.1, WP_088824276.1, WP_088823802.1

Subsystem: Cell Envelope Biosynthesis